EMBL GEMs Fervidobacterium nodosum Rt17 B1: Mannan Metabolism
Organism: Fervidobacterium nodosum Rt17 B1
3 reactions.
The model file names no subsystems; reactions are grouped by the subsystem or pathway that their identifiers have in BiGG, VMH, KEGG or MetaCyc, so a group may be only a fragment of its pathway.

- H2O + Mannotetraose → D-Mannose + Mannotriose (beta-1,4) in the cytosol. Mannase, no gene assigned.
- H2O + Mannotriose (beta-1,4) → D-Mannose + Mannobiose (beta-1,4) in the cytosol. Mannase, no gene assigned.
- H2O + Mannobiose (beta-1,4) → 2 D-Mannose in the cytosol. Mannase, no gene assigned.